A KEGG organism pathway
Organism: Paraconexibacter antarcticus (Prokaryotes > Bacteria > Actinomycetota > Paraconexibacter)
Genes are placed on KEGG's reference pathway by orthology. The organism may not use every step.

Reaction sequence 1:
Step 1: Pyruvate => (S)-2-Acetolactate. (S)-2-Acetolactate + CO2 <=> 2 Pyruvate (R00226, EC 2.2.1.6). Catalysed by acetolactate synthase I/II/III large subunit: ilvB (NBH00_16470); acetolactate synthase I/III small subunit: ilvN (NBH00_16465).
Step 2: (S)-2-Acetolactate <=> 3-Hydroxy-3-methyl-2-oxobutanoic acid (R05071, EC 1.1.1.86). Catalysed by ketol-acid reductoisomerase: ilvC (NBH00_16390).
Step 3: 3-Hydroxy-3-methyl-2-oxobutanoic acid <=> (R)-2,3-Dihydroxy-3-methylbutanoate. (R)-2,3-Dihydroxy-3-methylbutanoate + NADP+ <=> 3-Hydroxy-3-methyl-2-oxobutanoic acid + NADPH + H+ (R04440, EC 1.1.1.86). Catalysed by ketol-acid reductoisomerase: ilvC.
  Alternative to steps 2-3: (S)-2-Acetolactate => (R)-2,3-Dihydroxy-3-methylbutanoate. (R)-2,3-Dihydroxy-3-methylbutanoate + NADP+ <=> (S)-2-Acetolactate + NADPH + H+ (R04439, EC 1.1.1.86). Catalysed by ketol-acid reductoisomerase: ilvC.
Step 4: (R)-2,3-Dihydroxy-3-methylbutanoate => 3-Methyl-2-oxobutanoic acid. (R)-2,3-Dihydroxy-3-methylbutanoate <=> 3-Methyl-2-oxobutanoic acid + H2O (R04441, EC 4.2.1.9). Catalysed by dihydroxy-acid dehydratase: ilvD (NBH00_17125).
Step 5: 3-Methyl-2-oxobutanoic acid => L-Valine. L-Valine + 2-Oxoglutarate <=> 3-Methyl-2-oxobutanoic acid + L-Glutamate (R01214, EC 2.6.1.42). Catalysed by branched-chain amino acid aminotransferase: NBH00_16315, NBH00_24925.
Step 6: New starting compound: 2-Oxobutanoate => (S)-2-Aceto-2-hydroxybutanoate. Pyruvate + 2-Oxobutanoate <=> (S)-2-Aceto-2-hydroxybutanoate + CO2 (R08648, EC 2.2.1.6). Catalysed by acetolactate synthase I/II/III large subunit: ilvB; acetolactate synthase I/III small subunit: ilvN.
Step 7: (S)-2-Aceto-2-hydroxybutanoate <=> (R)-3-Hydroxy-3-methyl-2-oxopentanoate (R05069, EC 1.1.1.86). Catalysed by ketol-acid reductoisomerase: ilvC.
Step 8: (R)-3-Hydroxy-3-methyl-2-oxopentanoate <=> (R)-2,3-Dihydroxy-3-methylpentanoate. (R)-2,3-Dihydroxy-3-methylpentanoate + NADP+ <=> (R)-3-Hydroxy-3-methyl-2-oxopentanoate + NADPH + H+ (R05068, EC 1.1.1.86). Catalysed by ketol-acid reductoisomerase: ilvC.
Step 9: (R)-2,3-Dihydroxy-3-methylpentanoate => (S)-3-Methyl-2-oxopentanoic acid. (R)-2,3-Dihydroxy-3-methylpentanoate <=> (S)-3-Methyl-2-oxopentanoic acid + H2O (R05070, EC 4.2.1.9). Catalysed by dihydroxy-acid dehydratase: ilvD.
Step 10: (S)-3-Methyl-2-oxopentanoic acid => L-Isoleucine. L-Isoleucine + 2-Oxoglutarate <=> (S)-3-Methyl-2-oxopentanoic acid + L-Glutamate (R02199, EC 2.6.1.42). Catalysed by branched-chain amino acid aminotransferase: NBH00_16315, NBH00_24925.

Reaction sequence 2:
Step 1: 3-Methyl-2-oxobutanoic acid + Acetyl-CoA => alpha-Isopropylmalate. alpha-Isopropylmalate + CoA <=> Acetyl-CoA + 3-Methyl-2-oxobutanoic acid + H2O (R01213, EC 2.3.3.13). Catalysed by 2-isopropylmalate synthase: cimA (NBH00_16310), NBH00_16355.
Step 2: alpha-Isopropylmalate <=> (2R,3S)-3-Isopropylmalate. alpha-Isopropylmalate <=> 2-Isopropylmaleate + H2O (R03968, EC 4.2.1.33). Catalysed by 3-isopropylmalate/(R)-2-methylmalate dehydratase large subunit: leuC (NBH00_16335); 3-isopropylmalate/(R)-2-methylmalate dehydratase small subunit: leuD (NBH00_16330). Then: (2R,3S)-3-Isopropylmalate <=> 2-Isopropylmaleate + H2O (R04001, EC 4.2.1.33). Catalysed by 3-isopropylmalate/(R)-2-methylmalate dehydratase large subunit: leuC; 3-isopropylmalate/(R)-2-methylmalate dehydratase small subunit: leuD.
Step 3: (2R,3S)-3-Isopropylmalate => 4-Methyl-2-oxopentanoate. (2R,3S)-3-Isopropylmalate + NAD+ <=> (2S)-2-Isopropyl-3-oxosuccinate + NADH + H+ (R04426, EC 1.1.1.85). Catalysed by 3-isopropylmalate dehydrogenase: NBH00_16260, leuB (NBH00_16325). Then: 4-Methyl-2-oxopentanoate + CO2 <=> (2S)-2-Isopropyl-3-oxosuccinate (R01652). Non-enzymatic.

Reaction sequence 3 (genes listed for only part of it):
Step 1: Pyruvate => (R)-2-Methylmalate. Reaction R07399. No gene is listed for this step.
Step 2: (R)-2-Methylmalate => 2-Methylmaleate. (R)-2-Methylmalate <=> 2-Methylmaleate + H2O (R03896, EC 4.2.1.35). Catalysed by 3-isopropylmalate/(R)-2-methylmalate dehydratase large subunit: leuC; 3-isopropylmalate/(R)-2-methylmalate dehydratase small subunit: leuD.
Step 3: 2-Methylmaleate => D-erythro-3-Methylmalate. 2-Methylmaleate + H2O <=> D-erythro-3-Methylmalate (R03898, EC 4.2.1.35). Catalysed by 3-isopropylmalate/(R)-2-methylmalate dehydratase large subunit: leuC; 3-isopropylmalate/(R)-2-methylmalate dehydratase small subunit: leuD.
Step 4: D-erythro-3-Methylmalate => 2-Oxobutanoate. 2-Oxobutanoate + CO2 + NADH + H+ <=> D-erythro-3-Methylmalate + NAD+ (R00994, EC 1.1.1.85). Catalysed by 3-isopropylmalate dehydrogenase: NBH00_16260, leuB.

Further reactions:
  L-Threonine => 2-Oxobutanoate. L-Threonine <=> 2-Oxobutanoate + Ammonia (R00996, EC 4.3.1.19). Catalysed by threonine dehydratase: ilvA (NBH00_10385).
  3-Methyl-2-oxobutanoic acid => L-Valine. L-Valine + H2O + NAD+ <=> 3-Methyl-2-oxobutanoic acid + Ammonia + NADH + H+ (R01434, EC 1.4.1.9). Catalysed by leucine dehydrogenase: NBH00_05445.
  (S)-3-Methyl-2-oxopentanoic acid => L-Isoleucine. L-Isoleucine + NAD+ + H2O <=> (S)-3-Methyl-2-oxopentanoic acid + Ammonia + NADH + H+ (R02196, EC 1.4.1.9). Catalysed by leucine dehydrogenase: NBH00_05445.
  L-Leucine <=> 4-Methyl-2-oxopentanoate. L-Leucine + H2O + NAD+ <=> 4-Methyl-2-oxopentanoate + Ammonia + NADH + H+ (R01088, EC 1.4.1.9). Catalysed by leucine dehydrogenase: NBH00_05445.
  L-Leucine <=> 4-Methyl-2-oxopentanoate. L-Leucine + 2-Oxoglutarate <=> 4-Methyl-2-oxopentanoate + L-Glutamate (R01090, EC 2.6.1.42). Catalysed by branched-chain amino acid aminotransferase: NBH00_16315, NBH00_24925.

Name of this pathway: Valine, leucine and isoleucine biosynthesis - Paraconexibacter antarcticus
KEGG pathway parn00290
Class: Metabolism > Amino acid metabolism

Modules complete in this genome:
  Valine/isoleucine biosynthesis, pyruvate => valine / 2-oxobutanoate => isoleucine (M00019)
  Isoleucine biosynthesis, threonine => 2-oxobutanoate => isoleucine (M00570)
  Leucine biosynthesis, 2-oxoisovalerate => 2-oxoisocaproate (M00432)
